Organism: Physcomitrium patens
Source: MapMan bin assignment (PLAZA 5.0)

Genes assigned to this bin (1):
- LOC112273049 (uncharacterized LOC112273049)

MapMan bin: Cell cycle organisation > mitosis and meiosis > chromosome segregation > centromere assembly and maintenance > chromosome passenger complex (CPC) > component BORR
Identifier: 13.3.2.2.1.3
Parent bin: Cell cycle organisation > mitosis and meiosis > chromosome segregation > centromere assembly and maintenance > chromosome passenger complex (CPC)
